One subsystem of EMBL GEMs Desulfosporosinus orientis DSM 765, a genome-scale metabolic model of Desulfosporosinus orientis DSM 765: 13 reactions and 16 genes.
The model file names no subsystems; reactions are grouped by the subsystem or pathway that their identifiers have in BiGG, VMH, KEGG or MetaCyc, so a group may be only a fragment of its pathway.

1. Alanyl aminopeptidase (cys-gly), EC 3.4.13.18
   Cys-Gly + H2O → L-Cysteine + Glycine  (cytosol)
   Genes: WP_014183402.1 or WP_014183465.1

2. Cysteine synthase  Thiosulfate, EC 2.5.1.47, 2.5.1.49, 4.2.99.8
   O-Acetyl-L-serine + Reduced thioredoxin + Thiosulfate ⇌ Acetate + L-Cysteine + H+ + Sulfite + Oxidized thioredoxin  (cytosol)
   Genes: WP_014183419.1

3. Cysteine Desulfhydrase, EC 4.4.1.8
   L-Cysteine + H2O → Hydrogen sulfide + Ammonium + Pyruvate  (cytosol)
   Genes: WP_014183042.1 or WP_014184906.1

4. Cysteine synthase, EC 2.5.1.65
   O-Acetyl-L-serine + Hydrogen sulfide → Acetate + L-Cysteine + H+  (cytosol)
   Genes: WP_014182960.1 or WP_014183419.1 or WP_014186320.1

5. Cysteine desulfurase
   L-Cysteine → L-Alanine + Sulfur  (cytosol)
   Genes: WP_014183465.1

6. Cysteine transaminase, EC 2.6.1.3
   2-Oxoglutarate + L-Cysteine ⇌ L-Glutamate + Mercaptopyruvate  (cytosol)
   Genes: WP_014183163.1

7. Cysteine synthase, EC 2.5.1.47, 2.5.1.65
   O-Acetyl-L-serine + Hydrogen sulfide → Acetate + L-Cysteine  (cytosol)
   Genes: WP_014183419.1

8. Sulfate adenyltransferase, EC 2.7.7.4
   ATP + GTP + H2O + Sulfate → Adenosine 5'-phosphosulfate + GDP + Phosphate + Diphosphate  (cytosol)
   Genes: WP_014182790.1

9. Adenylyl-sulfate kinase, EC 2.7.1.25
   Adenosine 5'-phosphosulfate + ATP → ADP + H+ + 3'-Phosphoadenylyl sulfate  (cytosol)
   Genes: WP_014187385.1

10. Phosphoadenylyl-sulfate reductase (thioredoxin), EC 1.8.4.8
   3'-Phosphoadenylyl sulfate + Reduced thioredoxin → 2 H+ + Adenosine 3',5'-bisphosphate + Sulfite + Oxidized thioredoxin  (cytosol)
   Genes: WP_014183462.1 or WP_014186601.1

11. 3',5'-bisphosphate nucleotidase, EC 3.1.3.7
   H2O + Adenosine 3',5'-bisphosphate → AMP + Phosphate  (cytosol)

12. Serine O-acetyltransferase, EC 2.3.1.30
   Acetyl-CoA + L-Serine ⇌ O-Acetyl-L-serine + CoA  (cytosol)
   Genes: WP_014182771.1 or WP_014182885.1 or WP_014187333.1

13. O-acetyl-L-serine sulfhydrylase, EC 2.5.1.47
   O-Acetyl-L-serine + Thiosulfate → Acetate + S-Sulfo-L-cysteine  (cytosol)
   Genes: WP_014183419.1 or WP_042331585.1

Subsystem: Cysteine Metabolism